Organism: Candidatus Aquarickettsia rohweri. Proteins placed by automatic annotation (unreviewed entries).

Sub-pathway: 7,8-dihydrofolate from 2-amino-4-hydroxy-6-hydroxymethyl-7,8-dihydropteridine diphosphate and 4-aminobenzoate
Step 2 of 2: tetrahydrofolate synthase (EC 6.3.2.17). Genes: EIC27_05795 (A0A429XEZ6)
  (6S)-5,6,7,8-tetrahydrofolyl-(gamma-L-Glu)(n) + L-glutamate + ATP = (6S)-5,6,7,8-tetrahydrofolyl-(gamma-L-Glu)(n+1) + ADP + phosphate + H(+) [RHEA:10580]

Not placed at a step:
Other members. Genes: folK (EIC27_04250, A0A429XI47)

Pathway: tetrahydrofolate biosynthesis (cofactor biosynthesis) in Candidatus Aquarickettsia rohweri.
